One subsystem of Gut microbiome atlas model msp_0605, a genome-scale metabolic model of unclassified Oscillospiraceae (metagenomic species pangenome msp_0605): 3 reactions.
The model file names no subsystems; reactions are grouped by the subsystem or pathway that their identifiers have in BiGG, VMH, KEGG or MetaCyc, so a group may be only a fragment of its pathway.

- Phosphate + H+ + D-fructose-6-phosphate => H2O + Acetylphosphate + D-Erythrose4-phosphate in the cytosol. D-Fructose-6-phosphate D-erythrose-4-phosphate-lyase (EC 4.1.2.9, 4.1.2.22), no gene assigned.
- D-fructose-6-phosphate + Glyceraldehyde3-phosphate <=> D-Xylulose5-phosphate + D-Erythrose4-phosphate in the cytosol. D-Fructose 6-phosphate:D-glyceraldehyde-3-phosphate glycolaldehyde (EC 2.2.1.1), no gene assigned.
- Sedoheptulose 1,7-bisphosphate <=> Glycerone-phosphate + D-Erythrose4-phosphate in the cytosol. Sedoheptulose 1,7-bisphosphate D-glyceraldehyde-3-phosphate-lyase (EC 4.1.2.13), no gene assigned.

Subsystem: Carbon fixation in photosynthetic organisms